Hydrogen sulfide biosynthesis in Hyphomonas johnsonii MHS-2

Class: Sulfur metabolism. Proteins placed by automatic annotation (unreviewed entries).

Sub-pathway: sulfite from sulfate
Step 1 of 3: sulfate adenylyltransferase (EC 2.7.7.4). Genes: cysD (HJO_16997, A0A059F9S8)
  sulfate + ATP + H(+) = adenosine 5'-phosphosulfate + diphosphate [RHEA:18133]
Step 1 of 3: sulfate adenylyltransferase (EC 2.7.7.4); adenylyl-sulfate kinase (EC 2.7.1.25). Genes: cysC (HJO_16992, A0A059F9Z4)
  sulfate + ATP + H(+) = adenosine 5'-phosphosulfate + diphosphate [RHEA:18133]
  adenosine 5'-phosphosulfate + ATP = 3'-phosphoadenylyl sulfate + ADP + H(+) [RHEA:24152]
